Organism: Gloeobacter kilaueensis JS1. Proteins placed by automatic annotation (unreviewed entries).

Sub-pathway: GDP-L-fucose from GDP-alpha-D-mannose
Step 2 of 2: GDP-L-fucose synthase (EC 1.1.1.271). Genes: fcl (GKIL_0288, U5QFS3)
  GDP-beta-L-fucose + NADP(+) = GDP-4-dehydro-alpha-D-rhamnose + NADPH + H(+) [RHEA:18885]

Pathway: GDP-L-fucose biosynthesis via de novo pathway (nucleotide-sugar biosynthesis) in Gloeobacter kilaueensis JS1.
